Pathway: Phosphotransferase system (PTS) - Xanthomonas dyei
KEGG pathway xdy02060
Organism: Xanthomonas dyei (Prokaryotes > Bacteria > other Gammaproteobacteria > Xanthomonas)
Genes are placed on KEGG's reference pathway by orthology. The organism may not use every step.
Class: Environmental Information Processing > Membrane transport

Interactions and regulation (reference wiring, genes placed by orthology)
* ptsP activates NYR95_07990 [ptsH] by phosphorylation.
* NYR95_07990 [ptsH] activates NYR95_07995 [manXa] by phosphorylation.
* NYR95_07995 [manXa] is linked to D-Mannose 6-phosphate (relation type not given).
* ptsP activates ptsP/NYR95_07990 [ptsH] by phosphorylation.
* ptsP/NYR95_07990 [ptsH] activates NYR95_13715 [fruA] by phosphorylation.
* D-Mannose is linked to NYR95_07995 [manXa] (relation type not given).
* pfkB is linked to beta-D-Fructose 1,6-bisphosphate (relation type not given).
* Nitrogen is linked to NYR95_08010 [ptsN] (relation type not given).

Genes
* ptsP (NYR95_07985): phosphoenolpyruvate--protein phosphotransferase [K08483; EC 2.7.3.9]
* NYR95_07990: HPr family phosphocarrier protein [K02784]
* NYR95_07995: PTS fructose IIA subunit family protein [K02793; EC 2.7.1.191]
* ptsP (NYR95_13705): phosphoenolpyruvate--protein phosphotransferase [K23993; EC 2.7.3.9, 2.7.1.202]
* NYR95_13715: fructose-specific PTS transporter subunit EIIC [K02770; EC 2.7.1.202]
* pfkB (NYR95_13710): 1-phosphofructokinase [K00882; EC 2.7.1.56]
* NYR95_08010: PTS sugar transporter subunit IIA [K02806; EC 2.7.1.-]
